Aromatic Compound degradation in Borrelia coriaceae Co53
Subsystem of EMBL GEMs Borrelia coriaceae Co53, a genome-scale metabolic model of Borrelia coriaceae Co53. It holds 9 reactions.
The model file names no subsystems; reactions are grouped by the subsystem or pathway that their identifiers have in BiGG, VMH, KEGG or MetaCyc, so a group may be only a fragment of its pathway.

1. 4-hydroxybenzoate--coenzyme A ligase, EC 6.2.1.27
   4-Hydroxybenzoate + ATP + CoA → AMP + Diphosphate + 4 hydroxybenoyl CoA  (cytosol)

2. 4-hydroxybenzoylCoA reducatse
   6 H+ + 4 hydroxybenoyl CoA + Ferredoxin (reduced form 4:2) → H2O + Benzoyl-CoA + Ferredoxin (oxidized form 4:2)  (cytosol)

3. Benzoylsuccinyl-CoA thiolase
   CoA + 4 H+ + O-Succinylbenzoyl-CoA ⇌ Succinyl-CoA + Benzoyl-CoA  (cytosol)

4. Benzylsuccinate CoA-transferase, EC 2.8.3.15
   Succinyl-CoA + Benzylsuccinate ⇌ Succinate + Benzylsuccinyl-CoA  (cytosol)

5. Benzaldehyde dehydrogenase, EC 1.2.1.29
   H2O + NAD+ + Benzaldehyde → 2 H+ + NADH + Benzoate  (cytosol)

6. Benzylsuccinyl-CoA dehydrogenase
   FADH2 + E-Phenylitaconyl-CoA → FAD + Benzylsuccinyl-CoA  (cytosol)

7. Benzylsuccinate synthase, EC 4.1.99.11
   Fumarate + Toluene ⇌ Benzylsuccinate  (cytosol)

8. Phenylitaconyl-CoA hydratase, EC 4.2.1.-
   H2O + E-Phenylitaconyl-CoA ⇌ (Hydroxymethylphenyl)succinyl-CoA  (cytosol)

9. 2-[hydroxy(phenyl)methyl]-succinyl-CoA dehydrogenase
   NAD+ + (Hydroxymethylphenyl)succinyl-CoA ⇌ H+ + NADH + O-Succinylbenzoyl-CoA  (cytosol)